Organism: Magnolia biondii
Source: MapMan bin assignment (PLAZA 5.0)

Genes assigned to this bin (1):
- MBI10_g13027_MAGBIO

MapMan bin: Chromatin organisation > organelle machinery > plastid nucleoid-associated activities > regulatory protein (TCP34)
Identifier: 12.6.2.2
Parent bin: Chromatin organisation > organelle machinery > plastid nucleoid-associated activities
